Target: Cdh22
Organism: Mus musculus (translated from human by orthology)
Evidence: text mining, prediction, high-throughput screens or automatic expansion of pathway diagrams; not curated as such by hand
Identifier: Q9WTP5
Protein name: Cadherin-22

Text-mined or predicted regulation:
Transcription factors without a cited paper, each regulates transcription of Cdh22: Ascl1, Eomes, Esrra, Kdm5b, Klf9, Max, Pdx1, Relb, Smad4, Tcf7l2, Zfp273, Zfp457, Zfp58, Zfp595, Zfp708, Zfp738, Zfp85, Zkscan1, Znf24, Znf728, Znf750 [ReMap, DoRothEA confidence D]; Cebpa, Ctcf, Egr1, Esr1, Fos, Foxa1, Gata2, Gata3, Mitf, Prdm14, Sox2 [PAZAR, DoRothEA confidence D]; Clock [HOCOMOCO, ReMap, DoRothEA confidence C]; Tfap2c, Znf263 [PAZAR, ReMap, DoRothEA confidence B]